Transport in Penicillium solitum
Subsystem of Psolitum (Penicillium-GEMs), a genome-scale metabolic model of Penicillium solitum. It holds 153 reactions and 134 genes.
The model file names no subsystems; reactions are grouped by the subsystem or pathway that their identifiers have in BiGG, VMH, KEGG or MetaCyc, so a group may be only a fragment of its pathway.

1. stearoylcarnitine/carnitine mitochondrial shuttle
   stearoylcarnitine [CCO-CYTOSOL] + L-carnitine [CCO-MIT-LUM] → stearoylcarnitine [CCO-MIT-LUM] + L-carnitine [CCO-CYTOSOL]
   Genes: PENSP10T00000008500

2. propionylcarnitine/carnitine mitochondrial shuttle
   an O-acyl-L-carnitine [CCO-CYTOSOL] + L-carnitine [CCO-MIT-LUM] ⇌ L-carnitine [CCO-CYTOSOL] + an O-acyl-L-carnitine [CCO-MIT-LUM]
   Genes: PENSP10T00000008500

3. no name TRANS-ENZRXN-10
   L-arabinose [CCO-PERI-BAC] + H+ [CCO-PERI-BAC] → H+ [CCO-CYTOSOL] + L-arabinose [CCO-CYTOSOL]
   Genes: PENSP10T00000000069 or PENSP10T00000000448 or PENSP10T00000001528 or PENSP10T00000001986 or PENSP10T00000002184 or PENSP10T00000002802 or PENSP10T00000004571 or PENSP10T00000006938 or PENSP10T00000009387 or PENSP10T00000009684 or PENSP10T00000010421 or PENSP10T00000010861 or PENSP10T00000011581 or PENSP10T00000011948

4. hexanoylcarnitine/carnitine mitochondrial shuttle
   hexanoylcarnitine [CCO-CYTOSOL] + L-carnitine [CCO-MIT-LUM] → hexanoylcarnitine [CCO-MIT-LUM] + L-carnitine [CCO-CYTOSOL]
   Genes: PENSP10T00000008500

5. D-mannose permease
   D-mannose [CCO-EXTRACELLULAR] → D-mannose [CCO-CYTOSOL]
   Genes: PENSP10T00000002798 or PENSP10T00000005697 or PENSP10T00000006409

6. no name TRANS-ENZRXN-56A
   L-tyrosine [CCO-PERI-BAC] + H+ [CCO-PERI-BAC] → L-tyrosine [CCO-CYTOSOL] + H+ [CCO-CYTOSOL]
   Genes: PENSP10T00000003459

7. L-tyrosine permease
   L-tyrosine [CCO-EXTRACELLULAR] ⇌ L-tyrosine [CCO-CYTOSOL]
   Genes: PENSP10T00000009328 or PENSP10T00000010707 or PENSP10T00000010994

8. heptadecanoyl-CoA peroxisomal permease
   heptadecanoyl-CoA [CCO-CYTOSOL] ⇌ heptadecanoyl-CoA [CCO-PERI-BAC]
   Genes: PENSP10T00000005973

9. butyrylcarnitine/carnitine mitochondrial shuttle
   butyrylcarnitine [CCO-CYTOSOL] + L-carnitine [CCO-MIT-LUM] → L-carnitine [CCO-CYTOSOL] + butyrylcarnitine [CCO-MIT-LUM]
   Genes: PENSP10T00000008500

10. no name ENZRXN0-6535
   H2O [CCO-CYTOSOL] + ATP [CCO-CYTOSOL] + a lipopolysaccharide [CCO-CYTOSOL] → ADP [CCO-CYTOSOL] + phosphate [CCO-CYTOSOL] + H+ [CCO-CYTOSOL] + a lipopolysaccharide [CCO-PERI-BAC]
   Genes: PENSP10T00000002316 or PENSP10T00000002716 or PENSP10T00000004330 or PENSP10T00000005124 or PENSP10T00000009318

11. no name ENZRXN-10502
   an electron-transfer quinone [CCO-OUT-CCO-IN] + sn-glycerol 3-phosphate [CCO-IN] → an electron-transfer quinol [CCO-OUT-CCO-IN] + glycerone phosphate [CCO-IN]
   Genes: PENSP10T00000009298 or PENSP10T00000004020

12. no name TRANS-ENZRXN-108
   H+ [CCO-PERI-BAC] + adenosine [CCO-PERI-BAC] → adenosine [CCO-CYTOSOL] + H+ [CCO-CYTOSOL]
   Genes: PENSP10T00000002045

13. transport of xanthine
   H+ [CCO-PERI-BAC] + xanthine [CCO-PERI-BAC] → xanthine [CCO-CYTOSOL] + H+ [CCO-CYTOSOL]
   Genes: PENSP10T00000010228

14. no name ENZRXN0-7818
   ADP [CCO-MIT-LUM] + 4 H+ [CCO-MIT-IMEM] + phosphate [CCO-MIT-LUM] ⇌ ATP [CCO-MIT-LUM] + Water mitochondrion [CCO-MIT-LUM] + 3 H+ [CCO-MIT-LUM]
   Genes: PENSP10T00000000403 or PENSP10T00000008034

15. no name _3.6.3.1-RXN
   a phospholipid [CCO-IN] + ATP [CCO-IN] + H2O [CCO-IN] → phosphate [CCO-IN] + ADP [CCO-IN] + a phospholipid [CCO-OUT] + H+ [CCO-IN]
   Genes: PENSP10T00000003842 or PENSP10T00000008590

16. no name TRANS-ENZRXN-108I
   H+ [CCO-PERI-BAC] + uridine [CCO-PERI-BAC] → H+ [CCO-CYTOSOL] + uridine [CCO-CYTOSOL]
   Genes: PENSP10T00000002045

17. uridine permease
   uridine [CCO-CYTOSOL] ⇌ uridine [CCO-EXTRACELLULAR]
   Genes: PENSP10T00000005370 or PENSP10T00000008021

18. no name ENZRXN0-7489
   inosine [CCO-PERI-BAC] + H+ [CCO-PERI-BAC] → inosine [CCO-CYTOSOL] + H+ [CCO-CYTOSOL]
   Genes: PENSP10T00000002045

19. phosphate mitochondrial permease
   phosphate [CCO-CYTOSOL] ⇌ phosphate [CCO-MIT-LUM]
   Genes: PENSP10T00000008741

20. no name ENZRXN0-7898
   L-cysteine [CCO-PERI-BAC] + ATP [CCO-CYTOSOL] + H2O [CCO-CYTOSOL] → H+ [CCO-CYTOSOL] + L-cysteine [CCO-CYTOSOL] + ADP [CCO-CYTOSOL] + phosphate [CCO-CYTOSOL]
   Genes: PENSP10T00000002316 or PENSP10T00000004330 or PENSP10T00000009481

21. L-cysteine permease
   L-cysteine [CCO-CYTOSOL] ⇌ L-cysteine [CCO-EXTRACELLULAR]
   Genes: PENSP10T00000009328 or PENSP10T00000010707 or PENSP10T00000010994

22. no name RXN-14455
   H2O [CCO-CYTOSOL] + ATP [CCO-CYTOSOL] + Cu+ [CCO-CYTOSOL] ⇌ H+ [CCO-CYTOSOL] + Cu+ [CCO-EXTRACELLULAR] + ADP [CCO-CYTOSOL] + phosphate [CCO-CYTOSOL]
   Genes: PENSP10T00000006401

23. no name ENZRXN-16070
   Ca2+ [CCO-CYTOSOL] + H2O [CCO-CYTOSOL] + ATP [CCO-CYTOSOL] ⇌ Ca2+ [CCO-RGH-ER-LUM] + H+ [CCO-CYTOSOL] + phosphate [CCO-CYTOSOL] + ADP [CCO-CYTOSOL]
   Genes: PENSP10T00000007418 or PENSP10T00000009107 or PENSP10T00000009596 or PENSP10T00000010574

24. no name TRANS-ENZRXN-58
   H+ [CCO-PERI-BAC] + L-lysine [CCO-PERI-BAC] → L-lysine [CCO-CYTOSOL] + H+ [CCO-CYTOSOL]
   Genes: PENSP10T00000002568 or PENSP10T00000006456 or PENSP10T00000007428 or PENSP10T00000008350

25. L-lysine permease
   L-lysine [CCO-CYTOSOL] ⇌ L-lysine [CCO-EXTRACELLULAR]
   Genes: PENSP10T00000009328 or PENSP10T00000010707 or PENSP10T00000010994

26. decanoyl-CoA peroxisomal permease
   decanoyl-CoA [CCO-CYTOSOL] ⇌ decanoyl-CoA [CCO-PERI-BAC]
   Genes: PENSP10T00000005973

27. nitrate permease
   nitrate [CCO-EXTRACELLULAR] ⇌ nitrate [CCO-CYTOSOL]
   Genes: PENSP10T00000003955

28. phosphate/malate mitochondrial shuttle
   (S)-malate [CCO-CYTOSOL] + phosphate [CCO-MIT-LUM] ⇌ (S)-malate [CCO-MIT-LUM] + phosphate [CCO-CYTOSOL]
   Genes: PENSP10T00000007999

29. citrate/malate mitochondrial shuttle
   (S)-malate [CCO-CYTOSOL] + citrate [CCO-MIT-LUM] ⇌ (S)-malate [CCO-MIT-LUM] + citrate [CCO-CYTOSOL]
   Genes: PENSP10T00000008133

30. citrate/isocitrate mitochondrial shuttle
   citrate [CCO-CYTOSOL] + D-threo-isocitrate [CCO-MIT-LUM] ⇌ D-threo-isocitrate [CCO-CYTOSOL] + citrate [CCO-MIT-LUM]
   Genes: PENSP10T00000008133

31. malate/succinate mitochondrial shuttle
   succinate [CCO-MIT-LUM] + (S)-malate [CCO-CYTOSOL] ⇌ (S)-malate [CCO-MIT-LUM] + succinate [CCO-CYTOSOL]
   Genes: PENSP10T00000007999

32. phosphate/succinate mitochondrial shuttle
   succinate [CCO-CYTOSOL] + phosphate [CCO-MIT-LUM] → succinate [CCO-MIT-LUM] + phosphate [CCO-CYTOSOL]
   Genes: PENSP10T00000007999

33. no name SUCCINATE-OXN-ENZRXN
   succinate [CCO-MIT-LUM] + a ubiquinone [CCO-MIT-IMEM] → fumarate [CCO-MIT-LUM] + an ubiquinol [CCO-MIT-IMEM]
   Genes: PENSP10T00000009357

34. succinate/fumarate mitochondrial shuttle
   succinate [CCO-CYTOSOL] + fumarate [CCO-MIT-LUM] → succinate [CCO-MIT-LUM] + fumarate [CCO-CYTOSOL]
   Genes: PENSP10T00000005958

35. succinate:(acceptor) oxidoreductase
   fumarate [CCO-CYTOSOL] + FADH2 [CCO-MIT-LUM] → succinate [CCO-CYTOSOL] + FAD [CCO-MIT-LUM]
   Genes: PENSP10T00000005192

36. no name SUCCINATE-OXN-ENZRXN
   succinate [CCO-CYTOSOL] + a ubiquinone [CCO-PM-BAC-NEG] → an ubiquinol [CCO-PM-BAC-NEG] + fumarate [CCO-CYTOSOL]
   Genes: PENSP10T00000009357

37. no name ENZRXN-24874
   an electron-transfer quinone [CCO-MIT-IMEM] + succinate [CCO-MIT-LUM] → fumarate [CCO-MIT-LUM] + an electron-transfer quinol [CCO-MIT-IMEM]
   Genes: PENSP10T00000007976

38. no name ENZRXN-10521
   an ubiquinol [CCO-MIT-IMEM] + O2 mitochondrial [CCO-MIT-LUM] → 2 Water mitochondrion [CCO-MIT-LUM] + a ubiquinone [CCO-MIT-IMEM]
   Genes: PENSP10T00000003836

39. no name ENZRXN-21733
   NADH [CCO-MIT-LUM] + a ubiquinone [CCO-MIT-IMEM] + H+ [CCO-MIT-LUM] → NAD+ [CCO-MIT-LUM] + an ubiquinol [CCO-MIT-IMEM]
   Genes: PENSP10T00000006221

40. hexanoyl-CoA peroxisomal permease
   hexanoyl-CoA [CCO-CYTOSOL] ⇌ hexanoyl-CoA [CCO-PERI-BAC]
   Genes: PENSP10T00000005973

41. allantoate peroxisomal permease
   allantoate [CCO-CYTOSOL] ⇌ allantoate [CCO-PERI-BAC]
   Genes: PENSP10T00000003534

42. no name TRANS-ENZRXN-108B
   cytidine [CCO-PERI-BAC] + H+ [CCO-PERI-BAC] → cytidine [CCO-CYTOSOL] + H+ [CCO-CYTOSOL]
   Genes: PENSP10T00000002045

43. no name ENZRXN-22162
   H+ [CCO-EXTRACELLULAR] + arbutin [CCO-EXTRACELLULAR] → arbutin [CCO-CYTOSOL] + H+ [CCO-CYTOSOL]
   Genes: PENSP10T00000006779

44. L-asparagine permease
   L-asparagine [CCO-EXTRACELLULAR] ⇌ L-asparagine [CCO-CYTOSOL]
   Genes: PENSP10T00000009328 or PENSP10T00000010707 or PENSP10T00000010994

45. L-aspartate permease
   L-aspartate [CCO-EXTRACELLULAR] ⇌ L-aspartate [CCO-CYTOSOL]
   Genes: PENSP10T00000009328 or PENSP10T00000010707 or PENSP10T00000010994

46. NADPH:ferricytochrome oxidoreductase
   2 an oxidized c-type cytochrome [CCO-MIT-LUM] + NADPH [CCO-CYTOSOL] → 2 a reduced c-type cytochrome [CCO-MIT-LUM] + NADP+ [CCO-CYTOSOL]
   Genes: PENSP10T00000004695 or PENSP10T00000008010

47. undecanoylcarnitine/carnitine mitochondrial shuttle
   L-carnitine [CCO-MIT-LUM] + undecanoylcarnitine [CCO-CYTOSOL] → undecanoylcarnitine [CCO-MIT-LUM] + L-carnitine [CCO-CYTOSOL]
   Genes: PENSP10T00000008500

48. no name ENZRXN-19219
   Cd2+ [CCO-CYTOSOL] + H2O [CCO-CYTOSOL] + ATP [CCO-CYTOSOL] ⇌ Cd2+ [CCO-EXTRACELLULAR] + ADP [CCO-CYTOSOL] + phosphate [CCO-CYTOSOL] + H+ [CCO-CYTOSOL]
   Genes: PENSP10T00000011074

49. L-valine permease
   L-valine [CCO-CYTOSOL] ⇌ L-valine [CCO-EXTRACELLULAR]
   Genes: PENSP10T00000009328 or PENSP10T00000010707 or PENSP10T00000010994

50. guanine permease
   guanine [CCO-CYTOSOL] ⇌ guanine [CCO-EXTRACELLULAR]
   Genes: PENSP10T00000003231

51. decanoylcarnitine/carnitine mitochondrial shuttle
   L-carnitine [CCO-MIT-LUM] + decanoylcarnitine [CCO-CYTOSOL] → L-carnitine [CCO-CYTOSOL] + decanoylcarnitine [CCO-MIT-LUM]
   Genes: PENSP10T00000008500

52. no name ENZRXN-16040
   Na+ [CCO-IN] → Na+ [CCO-OUT]
   Genes: PENSP10T00000004951 or PENSP10T00000006948 or PENSP10T00000011535

53. heptanoylcarnitine/carnitine mitochondrial shuttle
   heptanoylcarnitine [CCO-CYTOSOL] + L-carnitine [CCO-MIT-LUM] → L-carnitine [CCO-CYTOSOL] + heptanoylcarnitine [CCO-MIT-LUM]
   Genes: PENSP10T00000008500

54. nonanoylcarnitine/carnitine mitochondrial shuttle
   L-carnitine [CCO-MIT-LUM] + nonanoylcarnitine [CCO-CYTOSOL] → nonanoylcarnitine [CCO-MIT-LUM] + L-carnitine [CCO-CYTOSOL]
   Genes: PENSP10T00000008500

55. heptadecanoylcarnitine/carnitine mitochondrial shuttle
   heptadecanoylcarnitine [CCO-CYTOSOL] + L-carnitine [CCO-MIT-LUM] → L-carnitine [CCO-CYTOSOL] + heptadecanoylcarnitine [CCO-MIT-LUM]
   Genes: PENSP10T00000008500

56. cytosine permease
   cytosine [CCO-EXTRACELLULAR] ⇌ cytosine [CCO-CYTOSOL]
   Genes: PENSP10T00000003231

57. no name _3.6.3.21-RXN
   ATP [CCO-CYTOSOL] + H2O [CCO-CYTOSOL] + a polar amino acid [CCO-EXTRACELLULAR] ⇌ phosphate [CCO-CYTOSOL] + ADP [CCO-CYTOSOL] + a polar amino acid [CCO-CYTOSOL]
   Genes: PENSP10T00000002316 or PENSP10T00000004330 or PENSP10T00000009481

58. pentadecanoylcarnitine/carnitine mitochondrial shuttle
   pentadecanoylcarnitine [CCO-CYTOSOL] + L-carnitine [CCO-MIT-LUM] → L-carnitine [CCO-CYTOSOL] + pentadecanoylcarnitine [CCO-MIT-LUM]
   Genes: PENSP10T00000008500

59. myristoylcarnitine/carnitine mitochondrial shuttle
   myristoylcarnitine [CCO-CYTOSOL] + L-carnitine [CCO-MIT-LUM] → myristoylcarnitine [CCO-MIT-LUM] + L-carnitine [CCO-CYTOSOL]
   Genes: PENSP10T00000008500

60. choline dehydrogenase
   choline [CCO-CYTOSOL] + FAD [CCO-MIT-LUM] → FADH2 [CCO-MIT-LUM] + betaine aldehyde [CCO-CYTOSOL]
   Genes: PENSP10T00000009493 or PENSP10T00000009637 or PENSP10T00000011038

61. protoporphyrinogen-IX:oxygen oxidoreductase
   3 O2 mitochondrial [CCO-MIT-LUM] + 2 protoporphyrinogen IX [CCO-CYTOSOL] → 6 Water mitochondrion [CCO-MIT-LUM] + 2 protoporphyrin IX [CCO-MIT-LUM]
   Genes: PENSP10T00000003804 or PENSP10T00000010464

62. FAD mitochondrial permease
   FAD [CCO-CYTOSOL] ⇌ FAD [CCO-MIT-LUM]
   Genes: PENSP10T00000009570

63. malate peroxisomal permease
   (S)-malate [CCO-CYTOSOL] ⇌ (S)-malate [CCO-PERI-BAC]
   Genes: PENSP10T00000012077

64. no name _3.6.3.48-RXN
   ATP [CCO-CYTOSOL] + an alpha factor [CCO-CYTOSOL] + H2O [CCO-CYTOSOL] ⇌ an alpha factor [CCO-EXTRACELLULAR] + ADP [CCO-CYTOSOL] + phosphate [CCO-CYTOSOL]
   Genes: PENSP10T00000011591

65. myristoyl-CoA peroxisomal permease
   myristoyl-CoA [CCO-CYTOSOL] ⇌ myristoyl-CoA [CCO-PERI-BAC]
   Genes: PENSP10T00000005973

66. no name ENZRXN-20497
   L-ornithine [CCO-CYTOSOL] → L-ornithine [CCO-MIT-LUM]
   Genes: PENSP10T00000002790 or PENSP10T00000006694 or PENSP10T00000009450 or PENSP10T00000010006

67. no name ENZRXN0-7479
   S-methyl-L-methionine [CCO-PERI-BAC] → S-methyl-L-methionine [CCO-CYTOSOL]
   Genes: PENSP10T00000003459

68. acetylcarnitine/carnitine mitochondrial shuttle
   L-carnitine [CCO-MIT-LUM] + O-acetylcarnitine [CCO-CYTOSOL] → O-acetylcarnitine [CCO-MIT-LUM] + L-carnitine [CCO-CYTOSOL]
   Genes: PENSP10T00000008500

69. pentanoylcarnitine/carnitine mitochondrial shuttle
   pentanoylcarnitine [CCO-CYTOSOL] + L-carnitine [CCO-MIT-LUM] → pentanoylcarnitine [CCO-MIT-LUM] + L-carnitine [CCO-CYTOSOL]
   Genes: PENSP10T00000008500

70. L-serine permease
   L-serine [CCO-EXTRACELLULAR] ⇌ L-serine [CCO-CYTOSOL]
   Genes: PENSP10T00000009328 or PENSP10T00000010707 or PENSP10T00000010994

71. trehalose permease
   alpha,alpha-trehalose [CCO-CYTOSOL] ⇌ alpha,alpha-trehalose [CCO-EXTRACELLULAR]
   Genes: PENSP10T00000001374 or PENSP10T00000002248 or PENSP10T00000002908 or PENSP10T00000004517 or PENSP10T00000009816

72. no name ENZRXN0-7818
   4 H+ [CCO-PERI-BAC] + phosphate [CCO-CYTOSOL] + ADP [CCO-CYTOSOL] ⇌ H2O [CCO-CYTOSOL] + 3 H+ [CCO-CYTOSOL] + ATP [CCO-CYTOSOL]
   Genes: PENSP10T00000000403 or PENSP10T00000008034

73. lauroylcarnitine/carnitine mitochondrial shuttle
   L-carnitine [CCO-MIT-LUM] + lauroylcarnitine [CCO-CYTOSOL] → L-carnitine [CCO-CYTOSOL] + lauroylcarnitine [CCO-MIT-LUM]
   Genes: PENSP10T00000008500

74. mitochondrial transport DHF
   a 7,8-dihydrofolate [CCO-CYTOSOL] ⇌ dhf [CCO-MIT-LUM]

75. no name ENZRXN0-6458
   Zn2+ [CCO-CYTOSOL] + H+ [CCO-PERI-BAC] → H+ [CCO-CYTOSOL] + Zn2+ [CCO-PERI-BAC]
   Genes: PENSP10T00000010972

76. NADPH dehydrogenase (quinone)
   NADPH [CCO-CYTOSOL] + ubiquinone [CCO-MIT-LUM] → an ubiquinol [CCO-MIT-LUM] + NADP+ [CCO-CYTOSOL]
   Genes: PENSP10T00000001113

77. no name _3.6.3.7-RXN
   H2O [CCO-CYTOSOL] + Na+ [CCO-CYTOSOL] + ATP [CCO-CYTOSOL] → phosphate [CCO-CYTOSOL] + ADP [CCO-CYTOSOL] + Na+ [CCO-EXTRACELLULAR] + H+ [CCO-CYTOSOL]
   Genes: PENSP10T00000002295

78. lauroyl-CoA peroxisomal permease
   lauroyl-CoA [CCO-CYTOSOL] ⇌ lauroyl-CoA [CCO-PERI-BAC]
   Genes: PENSP10T00000005973

79. no name ENZRXN-22536
   H+ [CCO-PERI-BAC] + N-acetyl-beta-neuraminate [CCO-PERI-BAC] → N-acetyl-beta-neuraminate [CCO-CYTOSOL] + H+ [CCO-CYTOSOL]
   Genes: PENSP10T00000000039 or PENSP10T00000005548

80. D-fruktose permease
   keto-D-fructose [CCO-EXTRACELLULAR] ⇌ keto-D-fructose [CCO-CYTOSOL]
   Genes: PENSP10T00000002798 or PENSP10T00000005697 or PENSP10T00000006409

81. palmitoyl-CoA peroxisomal permease
   palmitoyl-CoA [CCO-CYTOSOL] ⇌ palmitoyl-CoA [CCO-PERI-BAC]
   Genes: PENSP10T00000005973

82. L-leucine permease
   L-leucine [CCO-CYTOSOL] ⇌ L-leucine [CCO-EXTRACELLULAR]
   Genes: PENSP10T00000009328 or PENSP10T00000010707 or PENSP10T00000010994

83. L-proline permease
   L-proline [CCO-CYTOSOL] ⇌ L-proline [CCO-EXTRACELLULAR]
   Genes: PENSP10T00000009328 or PENSP10T00000010707 or PENSP10T00000010994

84. palmitoylcarnitine/carnitine mitochondrial shuttle
   L-palmitoylcarnitine [CCO-CYTOSOL] + L-carnitine [CCO-MIT-LUM] → L-palmitoylcarnitine [CCO-MIT-LUM] + L-carnitine [CCO-CYTOSOL]
   Genes: PENSP10T00000008500

85. thiamin permease
   thiamine [CCO-CYTOSOL] ⇌ thiamine [CCO-EXTRACELLULAR]
   Genes: PENSP10T00000005370 or PENSP10T00000008021

86. no name ENZRXN-19237
   H+ [CCO-CYTOSOL] + ATP [CCO-CYTOSOL] + H2O [CCO-CYTOSOL] ⇌ 2 H+ [CCO-EXTRACELLULAR] + ADP [CCO-CYTOSOL] + phosphate [CCO-CYTOSOL]
   Genes: PENSP10T00000000832 or PENSP10T00000001326 or PENSP10T00000002850 or PENSP10T00000007159

87. no name ENZRXN0-7818
   4 H+ [CCO-PERI-BAC] + phosphate [CCO-CYTOSOL] + ADP [CCO-CYTOSOL] ⇌ 3 H+ [CCO-CYTOSOL] + ATP [CCO-CYTOSOL] + H2O [CCO-CYTOSOL]
   Genes: PENSP10T00000000403 or PENSP10T00000008034

88. ammonium permease
   ammonia [CCO-CYTOSOL] ⇌ ammonia [CCO-EXTRACELLULAR]
   Genes: PENSP10T00000009417

89. no name ENZRXN0-7897
   H2O [CCO-CYTOSOL] + L-cystine [CCO-PERI-BAC] + ATP [CCO-CYTOSOL] → L-cystine [CCO-CYTOSOL] + H+ [CCO-CYTOSOL] + phosphate [CCO-CYTOSOL] + ADP [CCO-CYTOSOL]
   Genes: PENSP10T00000002316 or PENSP10T00000004330 or PENSP10T00000009481

90. gaba permease
   4-aminobutanoate [CCO-CYTOSOL] ⇌ 4-aminobutanoate [CCO-EXTRACELLULAR]
   Genes: PENSP10T00000009661 or PENSP10T00000011282

91. tridecanoyl-CoA peroxisomal permease
   6-trans-tridecenoyl-CoA [CCO-CYTOSOL] ⇌ 6-trans-tridecenoyl-CoA [CCO-PERI-BAC]
   Genes: PENSP10T00000005973

92. pentadecanoyl-CoA peroxisomal permease
   pentadecanoyl-CoA [CCO-CYTOSOL] ⇌ pentadecanoyl-CoA [CCO-PERI-BAC]
   Genes: PENSP10T00000005973

93. no name _3.6.3.42-RXN
   H2O [CCO-CYTOSOL] + a beta-D glucan [CCO-CYTOSOL] + ATP [CCO-CYTOSOL] ⇌ phosphate [CCO-CYTOSOL] + ADP [CCO-CYTOSOL] + a beta-D glucan [CCO-EXTRACELLULAR]
   Genes: PENSP10T00000002716 or PENSP10T00000005124 or PENSP10T00000008621 or PENSP10T00000009318

94. Transport of a manganese ion
   H+ [CCO-PERI-BAC] + Mn2+ [CCO-PERI-BAC] → H+ [CCO-CYTOSOL] + Mn2+ [CCO-CYTOSOL]
   Genes: PENSP10T00000011068

95. L-arginine permease
   L-arginine [CCO-EXTRACELLULAR] ⇌ L-arginine [CCO-CYTOSOL]
   Genes: PENSP10T00000009328 or PENSP10T00000010707 or PENSP10T00000010994

96. dihydroorotate dehydrogenase
   (S)-dihydroorotate [CCO-CYTOSOL] + ubiquinone [CCO-MIT-LUM] → orotate [CCO-CYTOSOL] + an ubiquinol [CCO-MIT-LUM]
   Genes: PENSP10T00000002429

97. no name ENZRXN-15154
   ammonium [CCO-EXTRACELLULAR] → ammonium [CCO-CYTOSOL]
   Genes: PENSP10T00000004420 or PENSP10T00000009417 or PENSP10T00000011288

98. maltose permease
   maltose [CCO-EXTRACELLULAR] ⇌ maltose [CCO-CYTOSOL]
   Genes: PENSP10T00000006103

99. Transport of Fe2
   Fe+2 mit [CCO-MIT-LUM] + H+ [CCO-MIT-LUM] ⇌ Fe2+ [CCO-CYTOSOL] + H+ [CCO-CYTOSOL]

100. Transport of N-acetylneuraminate
   H+ [CCO-PERI-BAC] + N-acetylneuraminate [CCO-PERI-BAC] → N-acetylneuraminate [CCO-CYTOSOL] + H+ [CCO-CYTOSOL]
   Genes: PENSP10T00000000039 or PENSP10T00000005548

101. Transport of adenine
   adenine [CCO-PERI-BAC] + H+ [CCO-PERI-BAC] → H+ [CCO-CYTOSOL] + adenine [CCO-CYTOSOL]
   Genes: PENSP10T00000006092

102. adenine permease
   adenine [CCO-CYTOSOL] ⇌ adenine [CCO-EXTRACELLULAR]
   Genes: PENSP10T00000003231

103. no name TRANS-ENZRXN-21
   D-galactopyranose [CCO-PERI-BAC] + H+ [CCO-PERI-BAC] → H+ [CCO-CYTOSOL] + D-galactopyranose [CCO-CYTOSOL]
   Genes: PENSP10T00000000328 or PENSP10T00000000445 or PENSP10T00000001986 or PENSP10T00000002184 or PENSP10T00000002802 or PENSP10T00000003561 or PENSP10T00000003681 or PENSP10T00000004571 or PENSP10T00000005389 or PENSP10T00000005942 or PENSP10T00000008418 or PENSP10T00000009387 or PENSP10T00000009684 or PENSP10T00000010421 or PENSP10T00000011581

104. heptanoyl-CoA peroxisomal permease
   heptanoyl-CoA [CCO-CYTOSOL] ⇌ heptanoyl-CoA [CCO-PERI-BAC]
   Genes: PENSP10T00000005973

105. L-glutamate permease
   L-glutamate [CCO-CYTOSOL] ⇌ L-glutamate [CCO-EXTRACELLULAR]
   Genes: PENSP10T00000009328 or PENSP10T00000010707 or PENSP10T00000010994

106. L-methionine permease
   L-methionine [CCO-EXTRACELLULAR] ⇌ L-methionine [CCO-CYTOSOL]
   Genes: PENSP10T00000009328 or PENSP10T00000010707 or PENSP10T00000010994

107. no name TRANS-ENZRXN-108D
   2'-deoxycytidine [CCO-PERI-BAC] + H+ [CCO-PERI-BAC] → 2'-deoxycytidine [CCO-CYTOSOL] + H+ [CCO-CYTOSOL]
   Genes: PENSP10T00000002045

108. D-galactose permease
   beta-D-galactose [CCO-EXTRACELLULAR] ⇌ beta-D-galactose [CCO-CYTOSOL]
   Genes: PENSP10T00000002798 or PENSP10T00000005697 or PENSP10T00000006409

109. uracil permease
   uracil [CCO-CYTOSOL] ⇌ uracil [CCO-EXTRACELLULAR]
   Genes: PENSP10T00000005370 or PENSP10T00000008021

110. no name ENZRXN0-6363
   H2O [CCO-CYTOSOL] + ATP [CCO-CYTOSOL] + L-aspartate [CCO-PERI-BAC] → phosphate [CCO-CYTOSOL] + L-aspartate [CCO-CYTOSOL] + ADP [CCO-CYTOSOL] + H+ [CCO-CYTOSOL]
   Genes: PENSP10T00000002316 or PENSP10T00000004330 or PENSP10T00000009481

111. octanoyl-CoA peroxisomal permease
   octanoyl-CoA [CCO-CYTOSOL] ⇌ octanoyl-CoA [CCO-PERI-BAC]
   Genes: PENSP10T00000005973

112. no name TRANS-ENZRXN-108F
   2'-deoxyuridine [CCO-PERI-BAC] + H+ [CCO-PERI-BAC] → 2'-deoxyuridine [CCO-CYTOSOL] + H+ [CCO-CYTOSOL]
   Genes: PENSP10T00000002045

113. no name TRANS-ENZRXN-305
   D-xylose [CCO-PERI-BAC] + H+ [CCO-PERI-BAC] → H+ [CCO-CYTOSOL] + D-xylose [CCO-CYTOSOL]
   Genes: PENSP10T00000000069 or PENSP10T00000000318 or PENSP10T00000000328 or PENSP10T00000000445 or PENSP10T00000001620 or PENSP10T00000002376 or PENSP10T00000002717 or PENSP10T00000002802 or PENSP10T00000003561 or PENSP10T00000004036 or PENSP10T00000007026 or PENSP10T00000008823 or PENSP10T00000009387 or PENSP10T00000009583 or PENSP10T00000009684 or PENSP10T00000010419 or PENSP10T00000010421 or PENSP10T00000010976

114. no name ENZRXN-10502
   an electron-transfer quinone [CCO-PM-BAC-NEG] + sn-glycerol 3-phosphate [CCO-CYTOSOL] → glycerone phosphate [CCO-CYTOSOL] + an electron-transfer quinol [CCO-PM-BAC-NEG]
   Genes: PENSP10T00000009298 or PENSP10T00000004020

115. L-tryptophan permease
   L-tryptophan [CCO-EXTRACELLULAR] ⇌ L-tryptophan [CCO-CYTOSOL]
   Genes: PENSP10T00000009328 or PENSP10T00000010707 or PENSP10T00000010994

116. myo-inositol permease
   myo-inositol [CCO-EXTRACELLULAR] ⇌ myo-inositol [CCO-CYTOSOL]
   Genes: PENSP10T00000011948

117. L-glutamine permease
   L-glutamine [CCO-CYTOSOL] ⇌ L-glutamine [CCO-EXTRACELLULAR]
   Genes: PENSP10T00000009328 or PENSP10T00000010707 or PENSP10T00000010994

118. no name ENZRXN-21733
   NADH [CCO-CYTOSOL] + H+ [CCO-CYTOSOL] + a ubiquinone [CCO-PM-BAC-NEG] → NAD+ [CCO-CYTOSOL] + an ubiquinol [CCO-PM-BAC-NEG]
   Genes: PENSP10T00000006221

119. no name ENZRXN-20496
   L-citrulline [CCO-MIT-LUM] → L-citrulline [CCO-CYTOSOL]
   Genes: PENSP10T00000002790 or PENSP10T00000006694 or PENSP10T00000009450 or PENSP10T00000010006

120. L-isoleucine permease
   L-isoleucine [CCO-CYTOSOL] ⇌ L-isoleucine [CCO-EXTRACELLULAR]
   Genes: PENSP10T00000009328 or PENSP10T00000010707 or PENSP10T00000010994

121. no name TRANS-ENZRXN-108H
   thymidine [CCO-PERI-BAC] + H+ [CCO-PERI-BAC] → thymidine [CCO-CYTOSOL] + H+ [CCO-CYTOSOL]
   Genes: PENSP10T00000002045

122. urea peroxosomal permease
   urea [CCO-CYTOSOL] ⇌ urea [CCO-PERI-BAC]
   Genes: PENSP10T00000003406 or PENSP10T00000010873

123. transport of adenine
   adenine [CCO-PERI-BAC] → adenine [CCO-CYTOSOL]
   Genes: PENSP10T00000006092

124. L-histidine permease
   L-histidine [CCO-EXTRACELLULAR] ⇌ L-histidine [CCO-CYTOSOL]
   Genes: PENSP10T00000009328 or PENSP10T00000010707 or PENSP10T00000010994

125. no name TRANS-ENZRXN-108C
   H+ [CCO-PERI-BAC] + 2'-deoxyadenosine [CCO-PERI-BAC] → H+ [CCO-CYTOSOL] + 2'-deoxyadenosine [CCO-CYTOSOL]
   Genes: PENSP10T00000002045

126. beta-D-glucose permease
   beta-D-glucopyranose [CCO-EXTRACELLULAR] ⇌ beta-D-glucopyranose [CCO-CYTOSOL]
   Genes: PENSP10T00000002798 or PENSP10T00000005697 or PENSP10T00000006409

127. no name ENZRXN0-246
   an electron-transfer quinone [CCO-PM-BAC-NEG] + NADPH [CCO-CYTOSOL] + H+ [CCO-CYTOSOL] → NADP+ [CCO-CYTOSOL] + an electron-transfer quinol [CCO-PM-BAC-NEG]
   Genes: PENSP10T00000010964

128. L-phenylalanine permease
   L-phenylalanine [CCO-EXTRACELLULAR] ⇌ L-phenylalanine [CCO-CYTOSOL]
   Genes: PENSP10T00000009328 or PENSP10T00000010707 or PENSP10T00000010994

129. tridecanoylcarnitine/carnitine mitochondrial shuttle
   tridecanoylcarnitine [CCO-CYTOSOL] + L-carnitine [CCO-MIT-LUM] → L-carnitine [CCO-CYTOSOL] + tridecanoylcarnitine [CCO-MIT-LUM]
   Genes: PENSP10T00000008500

130. sulfate permease
   sulfate [CCO-CYTOSOL] ⇌ sulfate [CCO-EXTRACELLULAR]
   Genes: PENSP10T00000007954 or PENSP10T00000009398 or PENSP10T00000010466

131. L-alanine permease
   L-alanine [CCO-EXTRACELLULAR] ⇌ L-alanine [CCO-CYTOSOL]
   Genes: PENSP10T00000009328 or PENSP10T00000010707 or PENSP10T00000010994

132. no name ENZRXN-16070
   H2O [CCO-CYTOSOL] + Ca2+ [CCO-CYTOSOL] + ATP [CCO-CYTOSOL] ⇌ H+ [CCO-CYTOSOL] + ADP [CCO-CYTOSOL] + phosphate [CCO-CYTOSOL] + Ca2+ [CCO-GOLGI-LUM]
   Genes: PENSP10T00000007418 or PENSP10T00000009107 or PENSP10T00000009596 or PENSP10T00000010574

133. no name ENZRXN0-7490
   H+ [CCO-PERI-BAC] + 2'-deoxyinosine [CCO-PERI-BAC] → H+ [CCO-CYTOSOL] + 2'-deoxyinosine [CCO-CYTOSOL]
   Genes: PENSP10T00000002045

134. no name ENZRXN-21545
   glucose [CCO-CHLOR-STR] → glucose [CCO-CYTOSOL]
   Genes: PENSP10T00000000328 or PENSP10T00000000445 or PENSP10T00000001620 or PENSP10T00000003737 or PENSP10T00000004278 or PENSP10T00000010419 or PENSP10T00000010691 or PENSP10T00000011638

135. oxaloacetate mitochondrial permease
   oxaloacetate [CCO-CYTOSOL] ⇌ oxaloacetate [CCO-MIT-LUM]
   Genes: PENSP10T00000007076

136. cellobiose permease
   beta-D-cellobiose [CCO-EXTRACELLULAR] ⇌ beta-D-cellobiose [CCO-CYTOSOL]
   Genes: PENSP10T00000001374 or PENSP10T00000002248 or PENSP10T00000002908 or PENSP10T00000004517 or PENSP10T00000009816

137. stearoyl-CoA peroxisomal permease
   stearoyl-CoA [CCO-CYTOSOL] ⇌ stearoyl-CoA [CCO-PERI-BAC]
   Genes: PENSP10T00000005973

138. glycine permease
   glycine [CCO-CYTOSOL] ⇌ glycine [CCO-EXTRACELLULAR]
   Genes: PENSP10T00000009328 or PENSP10T00000010707 or PENSP10T00000010994

139. L-threonine permease
   L-threonine [CCO-CYTOSOL] ⇌ L-threonine [CCO-EXTRACELLULAR]
   Genes: PENSP10T00000009328 or PENSP10T00000010707 or PENSP10T00000010994

140. alpha-D-glucose permease
   alpha-D-glucopyranose [CCO-EXTRACELLULAR] ⇌ alpha-D-glucopyranose [CCO-CYTOSOL]
   Genes: PENSP10T00000002798 or PENSP10T00000005697 or PENSP10T00000006409

141. icosanoyl-CoA peroxisomal permease
   icosanoyl-CoA [CCO-CYTOSOL] ⇌ icosanoyl-CoA [CCO-PERI-BAC]
   Genes: PENSP10T00000005973

142. Transport of L-fucose
   H+ [CCO-PERI-BAC] + L-fucose [CCO-PERI-BAC] → H+ [CCO-CYTOSOL] + L-fucose [CCO-CYTOSOL]
   Genes: PENSP10T00000007296

143. icosanoylcarnitine/carnitine mitochondrial shuttle
   icosanoylcarnitine [CCO-CYTOSOL] + L-carnitine [CCO-MIT-LUM] → L-carnitine [CCO-CYTOSOL] + icosanoylcarnitine [CCO-MIT-LUM]
   Genes: PENSP10T00000008500

144. acetaldehyde mitochondrial membrane diffusion
   acetaldehyde [CCO-CYTOSOL] ⇌ acetaldehyde mitochondrion [CCO-MIT-LUM]
   Genes: unknown gene

145. acetate mitochondrial membrane diffusion
   acetate [CCO-CYTOSOL] ⇌ acetate mitochondrial [CCO-MIT-LUM]
   Genes: unknown gene

146. acetoacetate mitochondrial membrane diffusion
   acetoacetate [CCO-CYTOSOL] ⇌ acetoacetate mitochondrial [CCO-MIT-LUM]
   Genes: unknown gene

147. CO2 mitochondrial membrane diffusion
   CO2 [CCO-CYTOSOL] ⇌ CO2 mitochondrial [CCO-MIT-LUM]
   Genes: unknown gene

148. ethanol mitochondrial membrane diffusion
   ethanol [CCO-CYTOSOL] ⇌ ethanol mitochondrial [CCO-MIT-LUM]
   Genes: unknown gene

149. H2S mitochondrial membrane diffusion
   hydrogen sulfide [CCO-CYTOSOL] ⇌ H2S mitochondrial [CCO-MIT-LUM]
   Genes: unknown gene

150. NH3 mitochondrial membrane diffusion
   ammonia [CCO-CYTOSOL] ⇌ NH3 mitochondrial [CCO-MIT-LUM]
   Genes: unknown gene

151. O2 mitochondrial membrane diffusion
   oxygen [CCO-CYTOSOL] ⇌ O2 mitochondrial [CCO-MIT-LUM]
   Genes: unknown gene

152. no name RXN-15816
   an electron-transfer quinol [CCO-CYTOSOL] + an oxidized c-type cytochrome [CCO-OUT] → an electron-transfer quinone [CCO-CYTOSOL] + 2 H+ [CCO-IN] + a reduced c-type cytochrome [CCO-OUT]
   Genes: PENSP10T00000007265

153. no name ENZRXN-21687
   an electron-transfer quinone [CCO-CYTOSOL] + D-glucopyranose [CCO-OUT] + 2 H+ [CCO-IN] → D-glucono-1,5-lactone [CCO-OUT] + an electron-transfer quinol [CCO-CYTOSOL] + 2 H+ [CCO-OUT]
   Genes: PENSP10T00000011088